RNA polymerase in Gulosibacter molinativorax ON4

Genome GCF_003010915.2 (Actinomycetota); 7 of 16 orthologous groups present.

- RpoA, DNA-directed RNA polymerase, alpha subunit/40 kD subunit (COG0202): GMOLON4_RS15120 (WP_026935938.1, 331 aa)
- RpoB, DNA-directed RNA polymerase, beta subunit/140 kD subunit (COG0085): GMOLON4_RS14715 (WP_026937638.1, 1166 aa)
- RpoC, DNA-directed RNA polymerase, beta' subunit/160 kD subunit (COG0086): GMOLON4_RS14720 (WP_026937637.1, 1296 aa)
- RpoD, DNA-directed RNA polymerase, sigma subunit (sigma70/sigma32) (COG0568): GMOLON4_RS04245 (WP_035731590.1, 476 aa), GMOLON4_RS11470 (WP_084147480.1, 346 aa)
- RpoE, DNA-directed RNA polymerase specialized sigma subunit, sigma24 family (COG1595): GMOLON4_RS00915 (WP_035733210.1, 165 aa), GMOLON4_RS05815 (WP_026935564.1, 204 aa), GMOLON4_RS07290 (WP_026936297.1, 186 aa)
- RpoZ, DNA-directed RNA polymerase, subunit K/omega (COG1758): GMOLON4_RS03555 (WP_026936630.1, 112 aa)
- RPB9, DNA-directed RNA polymerase, subunit M/Transcription elongation factor TFIIS (COG1594): GMOLON4_RS13960 (WP_245575542.1, 505 aa)
Not found in this genome: RpoE (COG3343), RpoEps (COG5503), RpoF (COG1460), RpoN (COG1508), FliA (COG1191), RPB5 (COG2012), RPB7 (COG1095), RPB11 (COG1761), RPC10 (COG1996)
